Pathway: Nitrogen metabolism - Cellulosilyticum lentocellum
KEGG pathway cle00910
Organism: Cellulosilyticum lentocellum (Prokaryotes > Bacteria > Clostridia > Cellulosilyticum)
Projected from a reference pathway through KEGG orthologs, so not all of it need apply to this organism.
Class: Metabolism > Energy metabolism

[Reactions]
* Nitrogen => Ammonia. 16 ATP + Nitrogen + 8 Reduced ferredoxin + 8 H+ + 16 H2O <=> 16 Orthophosphate + 16 ADP + 8 Oxidized ferredoxin + 2 Ammonia + Hydrogen (R05185, EC 1.18.6.1). Catalysed by nitrogenase molybdenum-iron protein alpha chain: Clole_0455; nitrogenase iron protein NifH: Clole_0452, Clole_0367; nitrogenase molybdenum-iron protein beta chain: Clole_0456.
* Nitrite => Ammonia. Ammonia + 2 H2O + 6 Oxidized ferredoxin <=> Nitrite + 6 Reduced ferredoxin + 6 H+ (R00790, EC 1.7.7.1). Catalysed by ferredoxin-nitrite reductase: Clole_2524.
* Ammonia => L-Glutamine. ATP + L-Glutamate + Ammonia <=> ADP + Orthophosphate + L-Glutamine (R00253, EC 6.3.1.2). Catalysed by glutamine synthetase: Clole_2194, Clole_4238, Clole_4245.
* L-Glutamate <=> Ammonia. L-Glutamate + NADP+ + H2O <=> 2-Oxoglutarate + Ammonia + NADPH + H+ (R00248, EC 1.4.1.13, 1.4.1.4). Catalysed by glutamate dehydrogenase (NADP+): Clole_2181; glutamate synthase (NADPH) large chain: Clole_4244; glutamate synthase (NADPH) small chain: Clole_0612, Clole_4243, Clole_0136.
* L-Glutamine => L-Glutamate. 2 L-Glutamate + NADP+ <=> L-Glutamine + 2-Oxoglutarate + NADPH + H+ (R00114, EC 1.4.1.13). Catalysed by glutamate synthase (NADPH) large chain: Clole_4244; glutamate synthase (NADPH) small chain: Clole_0612, Clole_4243, Clole_0136.
* CO2 => HCO3-. HCO3- + H+ <=> CO2 + H2O (R10092, EC 4.2.1.1). Catalysed by carbonic anhydrase: Clole_3419.
* HCO3- + Cyanate => Carbamate. Cyanate + H+ + HCO3- <=> CO2 + Carbamate (R03546, EC 4.2.1.104). Catalysed by cyanate lyase: Clole_0293.
* Hydroxylamine => Ammonia. Ammonia + NAD+ + H2O <=> Hydroxylamine + NADH + H+ (R00143, EC 1.7.99.1). Catalysed by hydroxylamine reductase: Clole_2705, Clole_1194.
* 2-Nitropropane => Nitrite. Ethylnitronate + Oxygen + Reduced FMN <=> Acetaldehyde + Nitrite + FMN + H2O (R00025, EC 1.13.12.16). Catalysed by nitronate monooxygenase: Clole_3057.

[Modules complete in this genome]
* Nitrogen fixation, nitrogen => ammonia (M00175)
